K4BN49
Organism: Solanum lycopersicum

Ligands in cell-cell communication lists:
1. K4BI67: listed by PlantPhoneDB; from orthologs
2. K4CWV7: listed by PlantPhoneDB; from orthologs